Organism: Mustela putorius furo. Proteins placed by automatic annotation (unreviewed entries).

Sub-pathway: serotonin from L-tryptophan
Step 1 of 2: tryptophan 5-monooxygenase (EC 1.14.16.4). Genes: TPH2 (M3Z1B1)
  (6R)-L-erythro-5,6,7,8-tetrahydrobiopterin + L-tryptophan + O2 = 5-hydroxy-L-tryptophan + (4aS,6R)-4a-hydroxy-L-erythro-5,6,7,8-tetrahydrobiopterin [RHEA:16709]

Pathway: serotonin biosynthesis (aromatic compound metabolism) in Mustela putorius furo.
